# Protein translocation > chloroplast > outer envelope TOC translocation system > regulatory kinase (KOG1)

Organism: Cardamine hirsuta
Source: MapMan bin assignment (PLAZA 5.0)

Genes assigned to this bin (1):
- CARHR240130

Identifier: 23.1.2.6
Parent bin: Protein translocation > chloroplast > outer envelope TOC translocation system
